MapMan bin: Solute transport > channels > VIC superfamily > voltage-gated potassium cation channel (TPK/KCO)
Species: Asparagus officinalis
Database: MapMan bin assignment (PLAZA 5.0)
Identifier: 24.3.2.3
Parent bin: Solute transport > channels > VIC superfamily

Genes assigned to this bin (3):
- evm.TU.AsparagusV1_07.1089.V1.1
- evm.TU.AsparagusV1_05.2803.V1.1
- evm.TU.AsparagusV1_06.2010.V1.1
